MapMan bin: Protein homeostasis > ubiquitin-proteasome system > N-degron pathways > Pro/N-degron pathway > GID ubiquitination complex > component GID5
Species: Physcomitrium patens
Database: MapMan bin assignment (PLAZA 5.0)
Identifier: 19.2.1.3.1.5
Parent bin: Protein homeostasis > ubiquitin-proteasome system > N-degron pathways > Pro/N-degron pathway > GID ubiquitination complex

Genes assigned to this bin (2):
- LOC112286962 (uncharacterized LOC112286962)
- LOC112292657 (uncharacterized LOC112292657)
